# Threonine Biosynthesis (PW122449)

Organism: Saccharomyces cerevisiae
Category: Metabolic

## Reactions among these elements
1. O-Phosphohomoserine + Water => Phosphate + L-Threonine; enzyme: threonine synthase (THR4)

## Proteins
Threonine synthase (THR4, P16120)

## Compounds and other labels in the diagram
Adenosine diphosphate; Adenosine triphosphate; Hydrogen Ion; L-Homoserine; L-Threonine; O-Phosphohomoserine; Phosphate; Water